A KEGG organism pathway
Organism: Litorilituus sediminis (Prokaryotes > Bacteria > other Gammaproteobacteria > Litorilituus)
The steps and any description are KEGG's general ones. This genome's genes are matched to them by orthology.
Only part of this genome's gene assignments is listed here.

Genes:
- wecA (EMK97_05205): undecaprenyl-phosphate alpha-N-acetylglucosaminyl 1-phosphate transferase [K02851; EC 2.7.8.33, 2.7.8.35]

The pathway described above: O-Antigen repeat unit biosynthesis - Litorilituus sediminis
KEGG pathway lsd00542
Class: Metabolism > Glycan biosynthesis and metabolism

O-antigen is a repetitive glycan polymer synthesized as the most variable part in the lipopolysaccharide (LPS) biosynthesis (map00541). Structural diversity of O-antigen repeat units results from genetic diversity as summarized here for completely sequenced Escherichia coli genomes, many of which are for pathogenic strains.
